# Terpenoid backbone biosynthesis - Desulfolutivibrio sulfodismutans
KEGG pathway dsd00900
Organism: Desulfolutivibrio sulfodismutans (Prokaryotes > Bacteria > Thermodesulfobacteriota > Desulfolutivibrio)
Derived from the reference map by orthology, which does not show that the pathway is active here.
Class: Metabolism > Metabolism of terpenoids and polyketides

Terpenoids, also known as isoprenoids, are a large class of natural products consisting of isoprene (C5) units. There are two biosynthetic pathways, the mevalonate pathway and the non-mevalonate pathway or the MEP/DOXP pathway, for the terpenoid building blocks: isopentenyl diphosphate (IPP) and dimethylallyl diphosphate (DMAPP). The action of prenyltransferases then generates higher-order building blocks: geranyl diphosphate (GPP), farsenyl diphosphate (FPP), and geranylgeranyl diphosphate (GGPP), which are the precursors of monoterpenoids (C10), sesquiterpenoids (C15), and diterpenoids (C20), respectively. Condensation of these building blocks gives rise to the precursors of sterols (C30) and carotenoids (C40). The MEP/DOXP pathway is absent in higher animals and fungi, but in green plants the MEP/DOXP and mevalonate pathways co-exist in separate cellular compartments. The MEP/DOXP pathway, operating in the plastids, is responsible for the formation of essential oil monoterpenes and linalyl acetate, some sesquiterpenes, diterpenes, and carotenoids and phytol. The mevalonate pathway, operating in the cytosol, gives rise to triterpenes, sterols, and most sesquiterpenes.

[C5 isoprenoid biosynthesis, non-mevalonate pathway (module M00096, complete in this genome)]
(1) D-Glyceraldehyde 3-phosphate + Pyruvate <=> 1-Deoxy-D-xylulose 5-phosphate. Pyruvate + D-Glyceraldehyde 3-phosphate <=> 1-Deoxy-D-xylulose 5-phosphate + CO2 (R05636, EC 2.2.1.7). Catalysed by 1-deoxy-D-xylulose-5-phosphate synthase: dxs (GD606_07395).
(2) 1-Deoxy-D-xylulose 5-phosphate => 2-C-Methyl-D-erythritol 4-phosphate. 2-C-Methyl-D-erythritol 4-phosphate + NADP+ <=> 1-Deoxy-D-xylulose 5-phosphate + NADPH + H+ (R05688, EC 1.1.1.267). Catalysed by 1-deoxy-D-xylulose-5-phosphate reductoisomerase: GD606_09265.
(3) 2-C-Methyl-D-erythritol 4-phosphate => 4-(Cytidine 5'-diphospho)-2-C-methyl-D-erythritol. 2-C-Methyl-D-erythritol 4-phosphate + CTP <=> 4-(Cytidine 5'-diphospho)-2-C-methyl-D-erythritol + Diphosphate (R05633, EC 2.7.7.60). Catalysed by 2-C-methyl-D-erythritol 4-phosphate cytidylyltransferase / 2-C-methyl-D-erythritol 2,4-cyclodiphosphate synthase: ispD (GD606_01685).
(4) 4-(Cytidine 5'-diphospho)-2-C-methyl-D-erythritol => 2-Phospho-4-(cytidine 5'-diphospho)-2-C-methyl-D-erythritol. 4-(Cytidine 5'-diphospho)-2-C-methyl-D-erythritol + ATP <=> 2-Phospho-4-(cytidine 5'-diphospho)-2-C-methyl-D-erythritol + ADP (R05634, EC 2.7.1.148). Catalysed by 4-diphosphocytidyl-2-C-methyl-D-erythritol kinase: GD606_05150.
(5) 2-Phospho-4-(cytidine 5'-diphospho)-2-C-methyl-D-erythritol => 2-C-Methyl-D-erythritol 2,4-cyclodiphosphate. 2-Phospho-4-(cytidine 5'-diphospho)-2-C-methyl-D-erythritol <=> 2-C-Methyl-D-erythritol 2,4-cyclodiphosphate + CMP (R05637, EC 4.6.1.12). Catalysed by 2-C-methyl-D-erythritol 4-phosphate cytidylyltransferase / 2-C-methyl-D-erythritol 2,4-cyclodiphosphate synthase: ispD.
(6) 2-C-Methyl-D-erythritol 2,4-cyclodiphosphate => 1-Hydroxy-2-methyl-2-butenyl 4-diphosphate. 2-C-Methyl-D-erythritol 2,4-cyclodiphosphate + 2 Reduced ferredoxin <=> 1-Hydroxy-2-methyl-2-butenyl 4-diphosphate + H2O + 2 Oxidized ferredoxin (R08689, EC 1.17.7.1). Catalysed by (E)-4-hydroxy-3-methylbut-2-enyl-diphosphate synthase: ispG (GD606_04300). Alternatively: 1-Hydroxy-2-methyl-2-butenyl 4-diphosphate + H2O + Oxidized flavodoxin <=> 2-C-Methyl-D-erythritol 2,4-cyclodiphosphate + Reduced flavodoxin (R10859, EC 1.17.7.3). Catalysed by (E)-4-hydroxy-3-methylbut-2-enyl-diphosphate synthase: ispG.
(7) 1-Hydroxy-2-methyl-2-butenyl 4-diphosphate => Isopentenyl diphosphate. 1-Hydroxy-2-methyl-2-butenyl 4-diphosphate + 2 Reduced ferredoxin + 2 H+ <=> Isopentenyl diphosphate + 2 Oxidized ferredoxin + H2O (R05884, EC 1.17.7.4). Catalysed by 4-hydroxy-3-methylbut-2-en-1-yl diphosphate reductase: ispH (GD606_06715).
(8) Isopentenyl diphosphate <=> Dimethylallyl diphosphate (R01123, EC 5.3.3.2). Catalysed by isopentenyl-diphosphate Delta-isomerase: GD606_04760.

[C10-C20 isoprenoid biosynthesis, bacteria (module M00364, complete in this genome)]
(1) Dimethylallyl diphosphate + Isopentenyl diphosphate => Geranyl diphosphate. Dimethylallyl diphosphate + Isopentenyl diphosphate <=> Diphosphate + Geranyl diphosphate (R01658, EC 2.5.1.1). Catalysed by geranylgeranyl diphosphate synthase, type II: GD606_07390.
(2) Geranyl diphosphate + Isopentenyl diphosphate => trans,trans-Farnesyl diphosphate. Geranyl diphosphate + Isopentenyl diphosphate <=> Diphosphate + trans,trans-Farnesyl diphosphate (R02003, EC 2.5.1.10). Catalysed by geranylgeranyl diphosphate synthase, type II: GD606_07390.
(3) trans,trans-Farnesyl diphosphate + Isopentenyl diphosphate => Geranylgeranyl diphosphate. trans,trans-Farnesyl diphosphate + Isopentenyl diphosphate <=> Diphosphate + Geranylgeranyl diphosphate (R02061, EC 2.5.1.29). Catalysed by geranylgeranyl diphosphate synthase, type II: GD606_07390.

[Further reactions]
* trans-Anhydromevalonate 5-phosphate => Isopentenyl phosphate. trans-Anhydromevalonate 5-phosphate <=> Isopentenyl phosphate + CO2 (R12895, EC 4.1.1.126). Catalysed by flavin prenyltransferase: GD606_02285.
* 1-Hydroxy-2-methyl-2-butenyl 4-diphosphate => Dimethylallyl diphosphate. Dimethylallyl diphosphate + 2 Oxidized ferredoxin + H2O <=> 1-Hydroxy-2-methyl-2-butenyl 4-diphosphate + 2 Reduced ferredoxin + 2 H+ (R08210, EC 1.17.7.4). Catalysed by 4-hydroxy-3-methylbut-2-en-1-yl diphosphate reductase: ispH.
* trans,trans-Farnesyl diphosphate => di-trans,poly-cis-Undecaprenyl diphosphate. trans,trans-Farnesyl diphosphate + 8 Isopentenyl diphosphate <=> di-trans,poly-cis-Undecaprenyl diphosphate + 8 Diphosphate (R06447, EC 2.5.1.31). Catalysed by undecaprenyl diphosphate synthase: uppS (GD606_07940).
* trans,trans-Farnesyl diphosphate => all-trans-Octaprenyl diphosphate. trans,trans-Farnesyl diphosphate + 5 Isopentenyl diphosphate <=> all-trans-Octaprenyl diphosphate + 5 Diphosphate (R09248, EC 2.5.1.90). Catalysed by octaprenyl-diphosphate synthase: GD606_08880.

[Compounds on the reference map, across all species]
Pyruvate; Acetyl-CoA; D-Glyceraldehyde 3-phosphate; Isopentenyl diphosphate; Dimethylallyl diphosphate; Acetoacetyl-CoA; Geranyl diphosphate; Geranylgeranyl diphosphate; (S)-3-Hydroxy-3-methylglutaryl-CoA; (R)-Mevalonate; trans,trans-Farnesyl diphosphate; (R)-5-Phosphomevalonate; (2E,6E)-Farnesol; (R)-5-Diphosphomevalonate; all-trans-Hexaprenyl diphosphate; cis-1,4-Polyisoprene; 2-trans,6-trans-Farnesal; all-trans-Nonaprenyl diphosphate; all-trans-Octaprenyl diphosphate; all-trans-Heptaprenyl diphosphate; all-trans-Pentaprenyl diphosphate; Protein C-terminal S-farnesyl-L-cysteine; di-trans,poly-cis-Undecaprenyl diphosphate; Protein C-terminal S-farnesyl-L-cysteine methyl ester; Phytyl diphosphate; ditrans,polycis-Polyprenyl diphosphate; Polyprenol; 2-C-Methyl-D-erythritol 4-phosphate; 4-(Cytidine 5'-diphospho)-2-C-methyl-D-erythritol; 2-Phospho-4-(cytidine 5'-diphospho)-2-C-methyl-D-erythritol; 1-Deoxy-D-xylulose 5-phosphate; 2-C-Methyl-D-erythritol 2,4-cyclodiphosphate; 1-Hydroxy-2-methyl-2-butenyl 4-diphosphate; Isoprene; 2-cis,6-trans-Farnesyl diphosphate; all-trans-Decaprenyl diphosphate; trans,octacis-Decaprenyl diphosphate; Farnesylcysteine; 2-cis,6-cis-Farnesyl diphosphate; tritrans,heptacis-Undecaprenyl diphosphate; trans,polycis-Polyprenyl diphosphate; S-Farnesyl protein; trans,trans-Farnesyl phosphate; Isopentenyl phosphate; (R)-Mevalonate 3-phosphate; (R)-Mevalonate 3,5-bisphosphate; trans-Anhydromevalonate 5-phosphate

[Modules complete in this genome]
* C10-C20 isoprenoid biosynthesis, bacteria (M00364)
* C5 isoprenoid biosynthesis, non-mevalonate pathway (M00096)

[Related pathways]
* Glycolysis / Gluconeogenesis; Ubiquinone and other terpenoid-quinone biosynthesis; Cysteine and methionine metabolism
